L-phenylalanine degradation in Raphidocelis subcapitata

Class: Amino-acid degradation. Proteins placed by automatic annotation (unreviewed entries).

Sub-pathway: acetoacetate and fumarate from L-phenylalanine
Step 6 of 6: fumarylacetoacetase (EC 3.7.1.2). Genes: Rsub_07271 (A0A2V0P803)
  4-fumarylacetoacetate + H2O = acetoacetate + fumarate + H(+) [RHEA:10244]

Not placed at a step:
Other members. Genes: Rsub_01165 (A0A2V0NPI4)
